# Protein modification > phosphorylation > CAMK protein kinase superfamily > SNF1-related protein kinase (SnRK2)

Organism: Hordeum vulgare
Source: MapMan bin assignment (PLAZA 5.0)

Genes assigned to this bin (11):
- Horvu_MOREX_1H01G350200
- Horvu_MOREX_1H01G479600
- Horvu_MOREX_2H01G200300
- Horvu_MOREX_2H01G451800
- Horvu_MOREX_2H01G682200
- Horvu_MOREX_2H01G791700
- Horvu_MOREX_3H01G507300
- Horvu_MOREX_4H01G087300
- Horvu_MOREX_5H01G113100
- Horvu_MOREX_5H01G581400
- Horvu_MOREX_7H01G713700

Identifier: 18.4.5.2
Parent bin: Protein modification > phosphorylation > CAMK protein kinase superfamily
